MapMan bin: Cellular respiration > oxidative phosphorylation > cytochrome c oxidase complex > accessory assembly components > component COX15
Species: Eragrostis curvula
Database: MapMan bin assignment (PLAZA 5.0)
Identifier: 2.4.5.2.3
Parent bin: Cellular respiration > oxidative phosphorylation > cytochrome c oxidase complex > accessory assembly components

Genes assigned to this bin (1):
- EJB05_48536
